A KEGG organism pathway
Organism: Pantoea phytostimulans (Prokaryotes > Bacteria > Enterobacteria > Pantoea)
Derived from the reference map by orthology, which does not show that the pathway is active here.
Only part of this genome's gene assignments is listed here.

## Reaction sequence 1
1. Choline => Betaine aldehyde. Choline + Acceptor <=> Betaine aldehyde + Reduced acceptor (R01025, EC 1.1.99.1). Catalysed by choline dehydrogenase: betA (ACF2G4_05785).
2. Betaine aldehyde => Betaine. Betaine aldehyde + NAD+ + H2O <=> Betaine + NADH + 2 H+ (R02565, EC 1.2.1.8). Catalysed by betaine-aldehyde dehydrogenase: betB (ACF2G4_05780). Alternatively: Betaine aldehyde + NADP+ + H2O <=> Betaine + NADPH + 2 H+ (R02566, EC 1.2.1.8). Catalysed by betaine-aldehyde dehydrogenase: betB.

## Reaction sequence 2 (genes listed for only part of it)
1. Tetrahydrofolate <=> 5,10-Methylenetetrahydrofolate. 5,10-Methylenetetrahydrofolate + Glycine + H2O <=> Tetrahydrofolate + L-Serine (R00945, EC 2.1.2.1). Catalysed by glycine hydroxymethyltransferase: glyA (ACF2G4_09730).
2. 5,10-Methylenetetrahydrofolate <=> 5,10-Methenyltetrahydrofolate. 5,10-Methylenetetrahydrofolate + NADP+ <=> 5,10-Methenyltetrahydrofolate + NADPH (R01220, EC 1.5.1.5). Catalysed by methylenetetrahydrofolate dehydrogenase (NADP+) / methenyltetrahydrofolate cyclohydrolase: folD (ACF2G4_00940).
3. 5,10-Methenyltetrahydrofolate <=> 10-Formyltetrahydrofolate. 5,10-Methenyltetrahydrofolate + H2O <=> 10-Formyltetrahydrofolate + H+ (R01655, EC 3.5.4.9). Catalysed by methylenetetrahydrofolate dehydrogenase (NADP+) / methenyltetrahydrofolate cyclohydrolase: folD.
4. 10-Formyltetrahydrofolate <=> Tetrahydrofolate. Reaction R00943.

## Further reactions
* L-Methionine => S-Adenosyl-L-methionine. Orthophosphate + Diphosphate + S-Adenosyl-L-methionine <=> ATP + L-Methionine + H2O (R00177, EC 2.5.1.6). Catalysed by S-adenosylmethionine synthetase: metK (ACF2G4_10930).
* 5-Methyltetrahydrofolate <=> Tetrahydrofolate. 5-Methyltetrahydrofolate + L-Homocysteine <=> Tetrahydrofolate + L-Methionine (R00946, EC 2.1.1.13). Catalysed by 5-methyltetrahydrofolate--homocysteine methyltransferase: metH (ACF2G4_15760).
* Tetrahydrofolate <=> 5,10-Methylenetetrahydrofolate. [Protein]-S8-aminomethyldihydrolipoyllysine + Tetrahydrofolate <=> Dihydrolipoylprotein + 5,10-Methylenetetrahydrofolate + Ammonia (R04125, EC 2.1.2.10). Catalysed by glycine cleavage system T protein (aminomethyltransferase): gcvT (ACF2G4_10815).
* 5,10-Methylenetetrahydrofolate <=> Dihydrofolate. dUMP + 5,10-Methylenetetrahydrofolate <=> Dihydrofolate + dTMP (R02101, EC 2.1.1.45). Catalysed by thymidylate synthase: thyA (ACF2G4_10600).
* Dihydrofolate <=> Tetrahydrofolate. Tetrahydrofolate + NAD+ <=> Dihydrofolate + NADH + H+ (R00936, EC 1.5.1.3). Catalysed by dihydrofolate reductase: folA (ACF2G4_17545).
* Dihydrofolate <=> Tetrahydrofolate. Tetrahydrofolate + NADP+ <=> Dihydrofolate + NADPH + H+ (R00939, EC 1.5.1.3). Catalysed by dihydrofolate reductase: folA.
* 5,10-Methylenetetrahydrofolate => 5-Methyltetrahydrofolate. 5-Methyltetrahydrofolate + NAD+ <=> 5,10-Methylenetetrahydrofolate + NADH + H+ (R07168, EC 1.5.1.54). Catalysed by methylenetetrahydrofolate reductase (NADH): metF (ACF2G4_13820).
* 5,10-Methenyltetrahydrofolate => Folinic acid. Folinic acid <=> 5,10-Methenyltetrahydrofolate + H2O (R02300, EC 2.1.2.10). Catalysed by glycine cleavage system T protein (aminomethyltransferase): gcvT.
* 5,10-Methenyltetrahydrofolate => Tetrahydrofolate. 5'-Phosphoribosylglycinamide + 5,10-Methenyltetrahydrofolate + H2O <=> 5'-Phosphoribosyl-N-formylglycinamide + Tetrahydrofolate (R04326, EC 2.1.2.2). Catalysed by phosphoribosylglycinamide formyltransferase 1: purN (ACF2G4_09525).
* 10-Formyltetrahydrofolate => Tetrahydrofolate. 10-Formyltetrahydrofolate + H2O <=> Formate + Tetrahydrofolate (R00944, EC 3.5.1.10). Catalysed by formyltetrahydrofolate deformylase: purU (ACF2G4_06120).
* 10-Formyltetrahydrofolate <=> Tetrahydrofolate. 10-Formyltetrahydrofolate + 5'-Phosphoribosylglycinamide <=> Tetrahydrofolate + 5'-Phosphoribosyl-N-formylglycinamide (R04325, EC 2.1.2.2). Catalysed by phosphoribosylglycinamide formyltransferase 1: purN.
* 10-Formyltetrahydrofolate <=> Tetrahydrofolate. 10-Formyltetrahydrofolate + 1-(5'-Phosphoribosyl)-5-amino-4-imidazolecarboxamide <=> Tetrahydrofolate + 1-(5'-Phosphoribosyl)-5-formamido-4-imidazolecarboxamide (R04560, EC 2.1.2.3). Catalysed by phosphoribosylaminoimidazolecarboxamide formyltransferase / IMP cyclohydrolase: purH (ACF2G4_15685).
* L-Homocysteine => L-Methionine. S-Methyl-L-methionine + L-Homocysteine <=> 2 L-Methionine (R11063, EC 2.1.1.10). Catalysed by homocysteine S-methyltransferase: mmuM (ACF2G4_09965).
* Folate => Tetrahydrofolate. Tetrahydrofolate + 2 NAD+ <=> Folate + 2 NADH + 2 H+ (R00937, EC 1.5.1.3). Catalysed by dihydrofolate reductase: folA.
* Folate => Tetrahydrofolate. Tetrahydrofolate + 2 NADP+ <=> Folate + 2 NADPH + 2 H+ (R00940, EC 1.5.1.3). Catalysed by dihydrofolate reductase: folA.
* Folate <=> Dihydrofolate. Dihydrofolate + NAD+ <=> Folate + NADH + H+ (R02235, EC 1.5.1.3). Catalysed by dihydrofolate reductase: folA.
* Folate <=> Dihydrofolate. Dihydrofolate + NADP+ <=> Folate + NADPH + H+ (R02236, EC 1.5.1.3). Catalysed by dihydrofolate reductase: folA.

## Other genes on the map
* gcvP (ACF2G4_10805): glycine cleavage system P protein (glycine dehydrogenase) [K00281; EC 1.4.4.2]
* lpdA (ACF2G4_17850): dihydrolipoyl dehydrogenase [K00382; EC 1.8.1.4]
* gcvH (ACF2G4_10810): glycine cleavage system H protein [K02437]

This pathway is One carbon pool by folate - Pantoea phytostimulans.
KEGG pathway pphi00670
Class: Metabolism > Metabolism of cofactors and vitamins

## Modules complete in this genome
* Tetrahydrofolate biosynthesis, GTP => THF (M00126)
* Betaine biosynthesis, choline => betaine (M00555)
* Glycine cleavage system (M00621)
